MapMan bin: Carbohydrate metabolism > sorbitol metabolism > aldose 6-phosphate reductase
Species: Sorghum bicolor
Database: MapMan bin assignment (PLAZA 5.0)
Identifier: 3.5.1
Parent bin: Carbohydrate metabolism > sorbitol metabolism

Genes assigned to this bin (1):
- LOC8068272 (NADP-dependent D-sorbitol-6-phosphate dehydrogenase)
